Organism: Cenchrus purpureus
Source: MapMan bin assignment (PLAZA 5.0)

Genes assigned to this bin (2):
- GWHGAORA024201
- GWHGAORA059654

MapMan bin: Chromatin organisation > nucleosome remodeling > SWI/SNF chromatin remodeling complexes > plant-specific components > component LFR
Identifier: 12.4.1.3.1
Parent bin: Chromatin organisation > nucleosome remodeling > SWI/SNF chromatin remodeling complexes > plant-specific components
